One subsystem of AGORA2 Allobaculum stercoricanis DSM 13633, a genome-scale metabolic model of Allobaculum stercoricanis DSM 13633, version 2.01: 6 reactions.

1. Cobinamide adenyltransferase, EC 2.5.1.17
   ATP + Cobinamide + H+ <-> Adenosyl cobinamide + triphosphate(5-)  (cytosol)

2. Adenosyl cobinamide kinase, EC 2.7.1.156
   Adenosyl cobinamide + ATP -> Adenosyl cobinamide phosphate + ADP + H+  (cytosol)

3. Adenosyl cobinamide phosphate guanyltransferase, EC 2.7.1.156
   Adenosyl cobinamide phosphate + GTP + H+ -> Adenosine-GDP-cobinamide + Diphosphate  (cytosol)

4. Adenosylcobalamin 5-phosphate synthase, EC 3.1.3.73
   Adenosine-GDP-cobinamide + N1-(alpha-D-ribosyl)-5,6-dimethylbenzimidazole -> Adenosylcobalamin + GMP + H+  (cytosol)

5. Oxygen Independent coproporphyrinogen-III oxidase, EC 1.3.99.22
   2 S-Adenosyl-L-methionine + Coproporphyrinogen III -> 2 CO2 + 2 5-Deoxyadenosine + 2 L-methionine + Protoporphyrinogen IX  (cytosol)

6. alpha-ribazole 5-phosphate phosphatase, EC 3.1.3.-
   N1-(5-Phospho-alpha-D-ribosyl)-5,6-dimethylbenzimidazole + H2O -> phosphate + N1-(alpha-D-ribosyl)-5,6-dimethylbenzimidazole  (cytosol)

Subsystem: Vitamin B12 metabolism